Carbohydrate-active enzymes of one genome, by CAZy family (locus or protein name [GenBank protein]).
Glycoside Hydrolases (GH) in 45 proteins; GlycosylTransferases (GT) in 59 proteins; Carbohydrate Esterases (CE) in 3 proteins; Carbohydrate-Binding Modules (CBM) in 10 proteins

GH1
  HL663_08080 [QKE83902.1]
GH3
  HL663_04510 [QKE83276.1]
  HL663_06060 [QKE85948.1]
  HL663_07345 [QKE83769.1]
  HL663_18660 [QKE86211.1]
GH4
  HL663_03235 [QKE83066.1]
GH8
  HL663_00910 [QKE82654.1]
GH13
  HL663_16435 [QKE85367.1]
  HL663_06300 [QKE83589.1]
  HL663_16525 (TreY) [QKE86156.1]
  HL663_10340 [QKE84296.1]
  HL663_07935 [QKE83874.1]
  HL663_09380 (TreS) [QKE86013.1]
  HL663_16520 (TreZ) [QKE86155.1]
  HL663_01590 [QKE82772.1]
  HL663_09385 [QKE84127.1]
GH14
  HL663_11045 [QKE84418.1]
GH15
  HL663_13565 [QKE84866.1]
GH23
  HL663_01005 [QKE82670.1]
GH25
  HL663_18160 [QKE85656.1]
  HL663_15620 [QKE85226.1]
GH36
  HL663_06295 [QKE83588.1]
GH38
  HL663_13635 [QKE84878.1]
GH42
  HL663_06275 [QKE83585.1]
GH55
  HL663_11000 [QKE84410.1]
GH65
  HL663_09300 [QKE86009.1]
GH76
  HL663_07505 [QKE83800.1]
GH77
  HL663_08260 (MalQ) [QKE83934.1]
GH78
  HL663_11455 [QKE84494.1]
GH114
  HL663_14135 [QKE84968.1]
GH130
  HL663_14905 [QKE85095.1]
GH171
  HL663_06065 [QKE83548.1]
GH176
  HL663_12060 [QKE84602.1]
GH184
  HL663_08355 [QKE83950.1]
  HL663_01545 [QKE82763.1]
GH193
  HL663_04515 [QKE83277.1]
GHnc
  HL663_19005 [QKE85804.1]
  HL663_18720 [QKE85750.1]
  HL663_04505 [QKE83275.1]
  HL663_15010 [QKE85114.1]
GT1
  HL663_11430 [QKE84489.1]
GT2
  HL663_12870 [QKE84739.1]
  HL663_18820 [QKE86212.1]
  HL663_17255 [QKE86172.1]
  HL663_02755 [QKE82978.1]
  HL663_17265 [QKE85501.1]
  HL663_17485 [QKE85540.1]
  HL663_17385 [QKE86175.1]
  HL663_16100 [QKE85310.1]
  HL663_03855 [QKE83173.1]
  HL663_17270 [QKE85502.1]
  HL663_13710 [QKE86097.1]
  HL663_10565 [QKE84336.1]
  HL663_17500 [QKE85543.1]
  HL663_18640 [QKE85736.1]
  HL663_17445 (fragment) [QKE82497.1]
  HL663_16090 [QKE85309.1]
  HL663_12425 [QKE84664.1]
  HL663_03090 [QKE83040.1]
  HL663_00915 [QKE82655.1]
  HL663_17260 [QKE85500.1]
  HL663_06595 [QKE83638.1]
  HL663_16560 [QKE85386.1]
  HL663_00895 [QKE85839.1]
  HL663_06585 [QKE83636.1]
  HL663_07950 (MftF) [QKE83877.1]
GT2+GT4
  HL663_17495 [QKE85542.1]
GT4
  HL663_16085 [QKE85308.1]
  HL663_12575 [QKE84689.1]
  HL663_18025 (fragment) [QKE85632.1]
  HL663_18990 [QKE85801.1]
  HL663_11420 [QKE84487.1]
  HL663_11415 [QKE84486.1]
  HL663_14185 [QKE86106.1]
  HL663_13720 [QKE84893.1]
  HL663_18055 (fragment) [QKE85636.1]
  HL663_14900 [QKE85094.1]
  HL663_14895 [QKE85093.1]
  HL663_01235 (MshA) [QKE82711.1]
  HL663_18960 [QKE85795.1]
  HL663_00260 [QKE85823.1]
  HL663_17940 [QKE86189.1]
  HL663_17475 [QKE85538.1]
  HL663_18365 [QKE85690.1]
  HL663_13270 (GlgA) [QKE84814.1]
GT28
  HL663_11275 (MurG) [QKE84461.1]
GT35
  HL663_09390 [QKE84128.1]
GT39
  HL663_00135 [QKE82522.1]
GT51
  HL663_06335 [QKE83595.1]
  HL663_04180 [QKE83217.1]
GT81
  HL663_02050 [QKE82850.1]
GT87
  HL663_03075 [QKE83037.1]
GT119
  HL663_11270 (FtsW) [QKE84460.1]
  HL663_10465 [QKE84318.1]
  HL663_03875 [QKE85894.1]
GT121
  HL663_18985 [QKE85800.1]
GTnc
  HL663_17380 [QKE86174.1]
  HL663_02115 [QKE82862.1]
CE9
  HL663_03425 (fragment) [QKE83100.1]
CE14
  HL663_18745 (McA) [QKE85755.1]
  HL663_08320 [QKE85987.1]
CBM32+GH92+CBMnc
  HL663_02035 [QKE82848.1]
CBM42
  HL663_14730 [QKE85063.1]
CBM48+GH13
  HL663_09370 (GlgB) [QKE86012.1]
  HL663_16530 (GlgX) (fragment) [QKE85380.1]
  HL663_09410 (GlgX) [QKE84132.1]
CBM50
  HL663_17130 [QKE85481.1]
CBM50+CBM50
  HL663_15070 [QKE85126.1]
CBM50+CBM50+CBM50+GH23
  HL663_11835 [QKE84561.1]
CBMnc
  HL663_19010 [QKE85805.1]

The entry described above is Arthrobacter sp. NEB 688.